Peptidoglycan biosynthesis in Hymenobacter polaris

Class: Cell wall biogenesis. Proteins placed by automatic annotation (unreviewed entries).

Member: D-alanine--D-alanine ligase (EC 6.3.2.4). Genes: ddl (HHL22_09625, A0A7Y0AE07)
  2 D-alanine + ATP = D-alanyl-D-alanine + ADP + phosphate + H(+) [RHEA:11224]
Member: UDP-N-acetylmuramate dehydrogenase (EC 1.3.1.98). Genes: murB (HHL22_15250, A0A7Y0AFX5)
  UDP-N-acetyl-alpha-D-muramate + NADP(+) = UDP-N-acetyl-3-O-(1-carboxyvinyl)-alpha-D-glucosamine + NADPH + H(+) [RHEA:12248]
Member: glutamate racemase (EC 5.1.1.3). Genes: murI (HHL22_07340, A0A7Y0ACV2)
  L-glutamate = D-glutamate [RHEA:12813]
Member: UDP-N-acetylmuramoyl-L-alanine--D-glutamate ligase (EC 6.3.2.9). Genes: murD (HHL22_14145, A0A7Y0AFC5)
  UDP-N-acetyl-alpha-D-muramoyl-L-alanine + D-glutamate + ATP = UDP-N-acetyl-alpha-D-muramoyl-L-alanyl-D-glutamate + ADP + phosphate + H(+) [RHEA:16429]
Member: UDP-N-acetylglucosamine 1-carboxyvinyltransferase (EC 2.5.1.7). Genes: murA (HHL22_04890, A0A7Y0ACH3)
  phosphoenolpyruvate + UDP-N-acetyl-alpha-D-glucosamine = UDP-N-acetyl-3-O-(1-carboxyvinyl)-alpha-D-glucosamine + phosphate [RHEA:18681]
Member: UDP-N-acetylmuramate--L-alanine ligase (EC 6.3.2.8). Genes: murC (HHL22_14160, A0A7Y0AFH4)
  UDP-N-acetyl-alpha-D-muramate + L-alanine + ATP = UDP-N-acetyl-alpha-D-muramoyl-L-alanine + ADP + phosphate + H(+) [RHEA:23372]
Member: UDP-N-acetylmuramoyl-L-alanyl-D-glutamate--2,6-diaminopimelate ligase (EC 6.3.2.13). Genes: murE (HHL22_14135, A0A7Y0FN94)
  UDP-N-acetyl-alpha-D-muramoyl-L-alanyl-D-glutamate + meso-2,6-diaminopimelate + ATP = UDP-N-acetyl-alpha-D-muramoyl-L-alanyl-gamma-D-glutamyl-meso-2,6-diaminopimelate + ADP + phosphate + H(+) [RHEA:23676]
Member: peptidoglycan glycosyltransferase (EC 2.4.99.28). Genes: mtgA (HHL22_04570, A0A7Y0AC60)
  [GlcNAc-(1->4)-Mur2Ac(oyl-L-Ala-gamma-D-Glu-L-Lys-D-Ala-D-Ala)](n)-di-trans,octa-cis-undecaprenyl diphosphate + beta-D-GlcNAc-(1->4)-Mur2Ac(oyl-L-Ala-gamma-D-Glu-L-Lys-D-Ala-D-Ala)-di-trans,octa-cis-undecaprenyl diphosphate = [GlcNAc-(1->4)-Mur2Ac(oyl-L-Ala-gamma-D-Glu-L-Lys-D-Ala-D-Ala)](n+1)-di-trans,octa-cis-undecaprenyl diphosphate + di-trans,octa-cis-undecaprenyl diphosphate + H(+) [RHEA:23708]
Member: UDP-N-acetylmuramoyl-tripeptide--D-alanyl-D-alanine ligase (EC 6.3.2.10). Genes: murF (HHL22_10935, A0A7Y0AER7)
  D-alanyl-D-alanine + UDP-N-acetyl-alpha-D-muramoyl-L-alanyl-gamma-D-glutamyl-meso-2,6-diaminopimelate + ATP = UDP-N-acetyl-alpha-D-muramoyl-L-alanyl-gamma-D-glutamyl-meso-2,6-diaminopimeloyl-D-alanyl-D-alanine + ADP + phosphate + H(+) [RHEA:28374]
Member: phospho-N-acetylmuramoyl-pentapeptide-transferase (EC 2.7.8.13). Genes: mraY (HHL22_14140, A0A7Y0AFQ2)
  UDP-N-acetyl-alpha-D-muramoyl-L-alanyl-gamma-D-glutamyl-meso-2,6-diaminopimeloyl-D-alanyl-D-alanine + di-trans,octa-cis-undecaprenyl phosphate = di-trans,octa-cis-undecaprenyl diphospho-N-acetyl-alpha-D-muramoyl-L-alanyl-D-glutamyl-meso-2,6-diaminopimeloyl-D-alanyl-D-alanine + UMP [RHEA:28386]
Member: undecaprenyldiphospho-muramoylpentapeptide beta-N-acetylglucosaminyltransferase (EC 2.4.1.227). Genes: murG (HHL22_14155, A0A7Y0AFV5)
  di-trans,octa-cis-undecaprenyl diphospho-N-acetyl-alpha-D-muramoyl-L-alanyl-D-glutamyl-meso-2,6-diaminopimeloyl-D-alanyl-D-alanine + UDP-N-acetyl-alpha-D-glucosamine = di-trans,octa-cis-undecaprenyl diphospho-[N-acetyl-alpha-D-glucosaminyl-(1->4)]-N-acetyl-alpha-D-muramoyl-L-alanyl-D-glutamyl-meso-2,6-diaminopimeloyl-D-alanyl-D-alanine + UDP + H(+) [RHEA:31227]
Other members. Genes: HHL22_06065 (A0A7Y0FLF8)
